L-homocysteine biosynthesis in Oceanococcus atlanticus

Class: Amino-acid biosynthesis. Proteins placed by automatic annotation (unreviewed entries).

Sub-pathway: L-homocysteine from S-adenosyl-L-homocysteine
Step 1 of 1: adenosylhomocysteinase (EC 3.13.2.1). Genes: ahcY (ATO7_15332, A0A1Y1SA00)
  S-adenosyl-L-homocysteine + H2O = L-homocysteine + adenosine [RHEA:21708]
